Organism: Pauljensenia hongkongensis. Proteins placed by automatic annotation (unreviewed entries).

Sub-pathway: IMP from hypoxanthine
Step 1 of 1: hypoxanthine phosphoribosyltransferase (EC 2.4.2.8). Genes: BH719_08280 (A0A1D8B3X5)
  IMP + diphosphate = hypoxanthine + 5-phospho-alpha-D-ribose 1-diphosphate [RHEA:17973]
  GMP + diphosphate = guanine + 5-phospho-alpha-D-ribose 1-diphosphate [RHEA:25424]

Pathway: IMP biosynthesis via salvage pathway (purine metabolism) in Pauljensenia hongkongensis.
